Triacylglycerol biosynthesis in Zoogloea oleivorans

Class: Glycerolipid metabolism. Proteins placed by automatic annotation (unreviewed entries).

Member: diacylglycerol O-acyltransferase (EC 2.3.1.20). Genes: ETQ85_20240 (A0A6C2CLC0)
  an acyl-CoA + a 1,2-diacyl-sn-glycerol = a triacyl-sn-glycerol + CoA [RHEA:10868]
